Pentose and glucuronate interconversions in Halobacillus sp. BAB-2008
Subsystem of Halobacillus_sp_CORRECTED (javiersolerasanchez/TFG_MicrobialCommunity), a genome-scale metabolic model of Halobacillus sp. BAB-2008. It holds 7 reactions and 12 genes.
The model file names no subsystems; reactions are grouped by the subsystem or pathway that their identifiers have in BiGG, VMH, KEGG or MetaCyc, so a group may be only a fragment of its pathway.

- Glucuronate ⇌ D-Fructuronate in the cytosol_0. D-Glucuronate ketol-isomerase (EC 5.3.1.12), encoded by fig|1246484.3.peg.513.
- NAD + D-Mannonate ⇌ NADH + H+ + D-Fructuronate in the cytosol_0. D-Mannonate:NAD+ 5-oxidoreductase (EC 1.1.1.57), encoded by fig|1246484.3.peg.511.
- D-Galacturonate ⇌ D-Tagaturonate in the cytosol_0. D-Galacturonate ketol-isomerase (EC 5.3.1.12), encoded by fig|1246484.3.peg.513.
- UTP + Glucose-1-phosphate ⇌ PPi + UDP-glucose in the cytosol_0. UTP:alpha-D-glucose-1-phosphate uridylyltransferase (EC 2.7.7.9), encoded by fig|1246484.3.peg.1670 or fig|1246484.3.peg.2270 or fig|1246484.3.peg.2309 or fig|1246484.3.peg.462.
- H2O + 2 NAD + UDP-glucose ⇌ 2 NADH + 3 H+ + UDPglucuronate in the cytosol_0. UDPglucose:NAD+ oxidoreductase (EC 1.1.1.22), encoded by fig|1246484.3.peg.4022 or fig|1246484.3.peg.1314 or fig|1246484.3.peg.458.
- D-Mannonate → H2O + 2-keto-3-deoxygluconate in the cytosol_0. D-mannonate hydro-lyase (EC 4.2.1.8), encoded by fig|1246484.3.peg.512.
- NADP + L-Lyxitol ⇌ NADPH + H+ + L-Arabinose in the cytosol_0. L-Arabitol:NADP+ 1-oxidoreductase (EC 1.1.1.21), encoded by fig|1246484.3.peg.1341 or fig|1246484.3.peg.871.

Genes: fig|1246484.3.peg.513, fig|1246484.3.peg.1670, fig|1246484.3.peg.2270, fig|1246484.3.peg.2309, fig|1246484.3.peg.462, fig|1246484.3.peg.512, fig|1246484.3.peg.511, fig|1246484.3.peg.4022, fig|1246484.3.peg.1314, fig|1246484.3.peg.458, fig|1246484.3.peg.1341, fig|1246484.3.peg.871